Organism: Oryza sativa Japonica Group
Source: MapMan bin assignment (MapMan store resource 541)

Genes assigned to this bin (1):
- LOC4351914 (dnaJ protein ERDJ7-like)

MapMan bin: Protein homeostasis > protein quality control > ER Quality Control (ERQC) machinery > BiP chaperone system > co-chaperone (ERdj7)
Identifier: 19.1.1.2.4
Parent bin: Protein homeostasis > protein quality control > ER Quality Control (ERQC) machinery > BiP chaperone system
